CTP biosynthesis via de novo pathway in Acinetobacter tianfuensis

Class: Pyrimidine metabolism. Proteins placed by automatic annotation (unreviewed entries).

Sub-pathway: UDP from UMP (UMPK route)
Step 1 of 1: UMP kinase (EC 2.7.4.22). Genes: pyrH (D7V32_02355, A0A3A8EGN8)
  UMP + ATP = UDP + ADP [RHEA:24400]

Sub-pathway: CTP from UDP
Step 2 of 2: CTP synthase (glutamine hydrolyzing) (EC 6.3.4.2). Genes: pyrG (D7V32_01615, A0A3A8EKF4)
  UTP + L-glutamine + ATP + H2O = CTP + L-glutamate + ADP + phosphate + 2 H(+) [RHEA:26426]
  UTP + NH4(+) + ATP = CTP + ADP + phosphate + 2 H(+) [RHEA:16597]
  L-glutamine + H2O = L-glutamate + NH4(+) [RHEA:15889]
